RNA processing > organelle machinery > pre-mRNA splicing > plastidial RNA splicing > group-II intron splicing > cPTH splicing factor
Phyllostachys edulis, MapMan bin assignment (PLAZA 5.0)

Identifier: 16.11.4.1.1.10
Parent bin: RNA processing > organelle machinery > pre-mRNA splicing > plastidial RNA splicing > group-II intron splicing

Genes assigned to this bin (2):
- PH02Gene21089
- PH02Gene42245
